# Lipid metabolism > phytosterol biosynthesis > plant sterol pathway > sterol delta7 reductase

Organism: Setaria italica
Source: MapMan bin assignment (PLAZA 5.0)

Genes assigned to this bin (1):
- Seita.1G156000

Identifier: 5.5.1.6
Parent bin: Lipid metabolism > phytosterol biosynthesis > plant sterol pathway
